DNA replication in Streptococcus hillyeri

Class: Genetic information processing. Proteins placed by automatic annotation (unreviewed entries).

Member: ribonucleoside-diphosphate reductase (EC 1.17.4.1). Genes: nrdF (EAF07_08385, A0A3L9DKR1), nrdE (EAF07_08375, A0A3L9DN79)
  a 2'-deoxyribonucleoside 5'-diphosphate + [thioredoxin]-disulfide + H2O = a ribonucleoside 5'-diphosphate + [thioredoxin]-dithiol [RHEA:23252]
